A KEGG organism pathway
Organism: Lonsdalea populi (Prokaryotes > Bacteria > Enterobacteria > Lonsdalea)
Genes are placed on KEGG's reference pathway by orthology. The organism may not use every step.

Genes:
gapA (I6N93_08275): glyceraldehyde-3-phosphate dehydrogenase [K00134; EC 1.2.1.12]

The pathway described above: Pathogenic Escherichia coli infection - Lonsdalea populi
KEGG pathway lpop05130
Class: Human Diseases > Infectious disease: bacterial
